Organism: Frederiksenia canicola HPA 21, genome GCF_011455495.1 (Gammaproteobacteria); 9 of 12 orthologous groups of one pathway present.

- AtpA, FoF1-type ATP synthase, alpha subunit (COG0056; EC 7.1.2.2): A4G17_RS02355 (WP_123957060.1, 513 aa)
- AtpD, FoF1-type ATP synthase, beta subunit (COG0055; EC 7.1.2.2): A4G17_RS02365 (WP_123957062.1, 457 aa)
- AtpG, FoF1-type ATP synthase, gamma subunit (COG0224; EC 7.1.2.2): A4G17_RS02360 (WP_123957061.1, 288 aa)
- AtpH, FoF1-type ATP synthase, delta subunit (COG0712; EC 7.1.2.2): A4G17_RS02350 (WP_123957059.1, 177 aa)
- AtpC, FoF1-type ATP synthase, epsilon subunit (COG0355; EC 7.1.2.2): A4G17_RS02370 (WP_123957063.1, 139 aa)
- AtpB, FoF1-type ATP synthase, membrane subunit a (COG0356; EC 7.1.2.2): A4G17_RS02335 (WP_123957057.1, 263 aa)
- AtpF, FoF1-type ATP synthase, membrane subunit b or b' (COG0711; EC 7.1.2.2): A4G17_RS02345 (WP_123957058.1, 156 aa)
- AtpE, FoF1-type ATP synthase, membrane subunit c/Archaeal/vacuolar-type H+-ATPase, subunit K (COG0636; EC 7.1.2.2): A4G17_RS02340 (WP_005713637.1, 84 aa)
- AtpI, FoF1-type ATP synthase accessory protein AtpI (COG3312; EC 7.1.2.2): A4G17_RS02330 (WP_123957056.1, 127 aa)
Not found in this genome: AtpZ (COG5336), Atp1 (COG5756), AtpR (COG5757)

Pathway or system: FoF1-type ATP synthase.
